# Peroxisome - Klebsiella pneumoniae subsp. pneumoniae KPNIH30
KEGG pathway kpw04146
Organism: Klebsiella pneumoniae subsp. pneumoniae KPNIH30 (Prokaryotes > Bacteria > Enterobacteria > Klebsiella)
Projected from a reference pathway through KEGG orthologs, so not all of it need apply to this organism.
Class: Cellular Processes > Transport and catabolism

Peroxisomes are essential organelles that play a key role in redox signalling and lipid homeostasis. They contribute to many crucial metabolic processes such as fatty acid oxidation, biosynthesis of ether lipids and free radical detoxification. The biogenesis of peroxisomes starts with the early peroxins PEX3, PEX16 and PEX19 and proceeds via several steps. The import of membrane proteins into peroxisomes needs PEX19 for recognition, targeting and insertion via docking at PEX3. Matrix proteins in the cytosol are recognized by peroxisomal targeting signals (PTS) and transported to the docking complex at the peroxisomal membrane. Peroxisomes' deficiencies lead to severe and often fatal inherited peroxisomal disorders (PD). PDs are usually classified in two groups. The first group is disorders of peroxisome biogenesis which include Zellweger syndrome, and the second group is single peroxisomal enzyme deficiencies.

Genes:
* KPNIH30_16905: long-chain fatty acid--CoA ligase [K01897; EC 6.2.1.3]
* nudC (KPNIH30_01200): NADH pyrophosphatase [K03426; EC 3.6.1.22]
* KPNIH30_10595: isocitrate dehydrogenase [K00031; EC 1.1.1.42]
* katE (KPNIH30_11145): hydroperoxidase [K03781; EC 1.11.1.6]
* KPNIH30_15105: superoxide dismutase [K04565; EC 1.15.1.1]
* KPNIH30_00365: superoxide dismutase [K04564; EC 1.15.1.1]
* KPNIH30_15155: superoxide dismutase [K04564; EC 1.15.1.1]
